Organism: Mus musculus (translated from human by orthology)
Evidence: text mining, prediction, high-throughput screens or automatic expansion of pathway diagrams; not curated as such by hand

Text-mined or predicted regulation:
1. Transcription factors without a cited paper, each regulates transcription of [this gene product]: Ctcf, E2f1, Egr1, Foxa1, Gata2, Sox2, Stat1, Tal1, Tfap2c [PAZAR, DoRothEA confidence D]; Smad4 [ReMap, DoRothEA confidence D]

Target: Rcan2
Identifier: A0A2R8W6E8